Cell Envelope Biosynthesis in Reinekea blandensis MED297
Subsystem of EMBL GEMs Reinekea blandensis MED297, a genome-scale metabolic model of Reinekea blandensis MED297. It holds 117 reactions and 42 genes.
The model file names no subsystems; reactions are grouped by the subsystem or pathway that their identifiers have in BiGG, VMH, KEGG or MetaCyc, so a group may be only a fragment of its pathway.

- Acetoacetyl-ACP + H+ + NADPH ⇌ (3R)-3-Hydroxyacyl-[acyl-carrier protein] + NADP+ in the cytosol. 3-oxoacyl-[acyl-carrier-protein] reductase (n-C4:0) (EC 1.1.1.100), encoded by WP_008043216.1 or WP_008043530.1 or WP_008044224.1 or WP_008045091.1.
- (3R)-3-Hydroxyacyl-[acyl-carrier protein] → But-2-enoyl-[acyl-carrier protein] + H2O in the cytosol. 3-hydroxyacyl-[acyl-carrier-protein] dehydratase (n-C4:0) (EC 4.2.1.58), encoded by WP_008042590.1 or WP_008046691.1.
- But-2-enoyl-[acyl-carrier protein] + H+ + NADPH → Butyryl-ACP (n-C4:0ACP) + NADP+ in the cytosol. Enoyl-[acyl-carrier-protein] reductase (NADPH) (n-C4:0) (EC 2.3.1.86), no gene assigned.
- Butyryl-ACP (n-C4:0ACP) + H+ + Malonyl-[acyl-carrier protein] → 3-Oxohexanoyl-[acyl-carrier protein] + Acyl carrier protein + CO2 in the cytosol. 3-oxoacyl-[acyl-carrier-protein] synthase (n-C6:0) (EC 2.3.1.86), encoded by WP_008043526.1 or WP_008046541.1 or WP_008046689.1.
- 3-Oxohexanoyl-[acyl-carrier protein] + H+ + NADPH ⇌ (R)-3-Hydroxyhexanoyl-[acyl-carrier protein] + NADP+ in the cytosol. 3-oxoacyl-[acyl-carrier-protein] reductase (n-C6:0) (EC 2.3.1.86), encoded by WP_008043216.1 or WP_008043530.1 or WP_008044224.1 or WP_008045091.1.
- (R)-3-Hydroxyhexanoyl-[acyl-carrier protein] → H2O + Trans-Hex-2-enoyl-[acyl-carrier protein] in the cytosol. 3-hydroxyacyl-[acyl-carrier-protein] dehydratase (n-C6:0) (EC 4.2.1.59), encoded by WP_008042590.1 or WP_008046691.1.
- H+ + NADH + Trans-Hex-2-enoyl-[acyl-carrier protein] → Hexanoyl-ACP (n-C6:0ACP) + NAD+ in the cytosol. Enoyl-[acyl-carrier-protein] reductase (NADH) (n-C6:0) (EC 2.3.1.-), no gene assigned.
- H+ + Hexanoyl-ACP (n-C6:0ACP) + Malonyl-[acyl-carrier protein] → 3-Oxooctanoyl-[acyl-carrier protein] + Acyl carrier protein + CO2 in the cytosol. 3-oxoacyl-[acyl-carrier-protein] synthase (n-C8:0) (EC 2.3.1.86), encoded by WP_008043526.1 or WP_008046541.1 or WP_008046689.1.
- 3-Oxooctanoyl-[acyl-carrier protein] + H+ + NADPH ⇌ (R)-3-Hydroxyoctanoyl-[acyl-carrier protein] + NADP+ in the cytosol. 3-oxoacyl-[acyl-carrier-protein] reductase (n-C8:0) (EC 2.3.1.86), encoded by WP_008043216.1 or WP_008043530.1 or WP_008044224.1 or WP_008045091.1.
- (R)-3-Hydroxyoctanoyl-[acyl-carrier protein] → H2O + Trans-Oct-2-enoyl-[acyl-carrier protein] in the cytosol. 3-hydroxyacyl-[acyl-carrier-protein] dehydratase (n-C8:0) (EC 4.2.1.59), encoded by WP_008042590.1 or WP_008046691.1.
- H+ + NADH + Trans-Oct-2-enoyl-[acyl-carrier protein] → NAD+ + Octanoyl-ACP (n-C8:0ACP) in the cytosol. Enoyl-[acyl-carrier-protein] reductase (NADH) (n-C8:0) (EC 2.3.1.-), no gene assigned.
- H+ + Malonyl-[acyl-carrier protein] + Octanoyl-ACP (n-C8:0ACP) → 3-Oxodecanoyl-[acyl-carrier protein] + Acyl carrier protein + CO2 in the cytosol. 3-oxoacyl-[acyl-carrier-protein] synthase (n-C10:0) (EC 2.3.1.86), encoded by WP_008043526.1 or WP_008046541.1 or WP_008046689.1.
- 3-Oxodecanoyl-[acyl-carrier protein] + H+ + NADPH ⇌ (R)-3-Hydroxydecanoyl-[acyl-carrier protein] + NADP+ in the cytosol. 3-oxoacyl-[acyl-carrier-protein] reductase (n-C10:0) (EC 2.3.1.86), encoded by WP_008043216.1 or WP_008043530.1 or WP_008044224.1 or WP_008045091.1.
- (R)-3-Hydroxydecanoyl-[acyl-carrier protein] → H2O + Trans-Dec-2-enoyl-[acyl-carrier protein] in the cytosol. 3-hydroxyacyl-[acyl-carrier-protein] dehydratase (n-C10:0) (EC 4.2.1.59), encoded by WP_008042590.1 or WP_008046691.1.
- Trans-Dec-2-enoyl-[acyl-carrier protein] ⇌ Cis-dec-3-enoyl-[acyl-carrier protein] (n-C10:1) in the cytosol. Trans-2-decenoyl-ACP isomerase, encoded by WP_008046691.1.
- Cis-dec-3-enoyl-[acyl-carrier protein] (n-C10:1) + H+ + Malonyl-[acyl-carrier protein] → 3-oxo-cis-dodec-5-enoyl-[acyl-carrier protein] + Acyl carrier protein + CO2 in the cytosol. 3-oxoacyl-[acyl-carrier-protein] synthase (n-C12:1) (EC 2.3.1.41), encoded by WP_008046541.1 or WP_008046689.1.
- 3-oxo-cis-dodec-5-enoyl-[acyl-carrier protein] + H+ + NADPH → (R)-3-hydroxy-cis-dodec-5-enoyl-[acyl-carrier protein] + NADP+ in the cytosol. 3-oxoacyl-[acyl-carrier-protein] reductase (n-C12:1) (EC 1.1.1.100), encoded by WP_008043216.1 or WP_008043530.1 or WP_008044224.1 or WP_008045091.1.
- (R)-3-hydroxy-cis-dodec-5-enoyl-[acyl-carrier protein] → H2O + Trans-3-cis-5-dodecenoyl-[acyl-carrier protein] in the cytosol. 3-hydroxyacyl-[acyl-carrier-protein] dehydratase (n-C12:1) (EC 4.2.1.61), encoded by WP_008042590.1 or WP_008046691.1.
- H+ + NADH + Trans-3-cis-5-dodecenoyl-[acyl-carrier protein] → Cis-dodec-5-enoyl-[acyl-carrier protein] (n-C12:1) + NAD+ in the cytosol. Enoyl-[acyl-carrier-protein] reductase (NADH) (n-C12:1) (EC 1.3.1.9), no gene assigned.
- Cis-dodec-5-enoyl-[acyl-carrier protein] (n-C12:1) + H+ + Malonyl-[acyl-carrier protein] → 3-oxo-cis-myristol-7-eoyl-[acyl-carrier protein] + Acyl carrier protein + CO2 in the cytosol. 3-oxoacyl-[acyl-carrier-protein] synthase (n-C14:1) (EC 2.3.1.41), encoded by WP_008046541.1 or WP_008046689.1.
- 3-oxo-cis-myristol-7-eoyl-[acyl-carrier protein] + H+ + NADPH → (R)-3-hydroxy-cis-myristol-7-eoyl-[acyl-carrier protein] + NADP+ in the cytosol. 3-oxoacyl-[acyl-carrier-protein] reductase (n-C14:1) (EC 1.1.1.100), encoded by WP_008043216.1 or WP_008043530.1 or WP_008044224.1 or WP_008045091.1.
- (R)-3-hydroxy-cis-myristol-7-eoyl-[acyl-carrier protein] → H2O + Trans-3-cis-7-myristoleoyl-[acyl-carrier protein] in the cytosol. 3-hydroxyacyl-[acyl-carrier-protein] dehydratase (n-C14:1) (EC 4.2.1.61), encoded by WP_008042590.1 or WP_008046691.1.
- H+ + NADH + Trans-3-cis-7-myristoleoyl-[acyl-carrier protein] → NAD+ + Cis-tetradec-7-enoyl-[acyl-carrier protein] (n-C14:1) in the cytosol. Enoyl-[acyl-carrier-protein] reductase (NADH) (n-C14:1) (EC 1.3.1.9), no gene assigned.
- H+ + Malonyl-[acyl-carrier protein] + Cis-tetradec-7-enoyl-[acyl-carrier protein] (n-C14:1) → 3-oxo-cis-palm-9-eoyl-[acyl-carrier protein] + Acyl carrier protein + CO2 in the cytosol. 3-oxoacyl-[acyl-carrier-protein] synthase (n-C16:1) (EC 2.3.1.41), encoded by WP_008046541.1 or WP_008046689.1.
- 3-oxo-cis-palm-9-eoyl-[acyl-carrier protein] + H+ + NADPH → (R)-3-hydroxy-cis-palm-9-eoyl-[acyl-carrier protein] + NADP+ in the cytosol. 3-oxoacyl-[acyl-carrier-protein] reductase (n-C16:1) (EC 1.1.1.100), encoded by WP_008043216.1 or WP_008043530.1 or WP_008044224.1 or WP_008045091.1.
- (R)-3-hydroxy-cis-palm-9-eoyl-[acyl-carrier protein] → H2O + Trans-3-cis-9-palmitoleoyl-[acyl-carrier protein] in the cytosol. 3-hydroxyacyl-[acyl-carrier-protein] dehydratase (n-C16:1) (EC 4.2.1.61), encoded by WP_008042590.1 or WP_008046691.1.
- H+ + NADPH + Trans-3-cis-9-palmitoleoyl-[acyl-carrier protein] → Cis-hexadec-9-enoyl-[acyl-carrier protein] (n-C16:1) + NADP+ in the cytosol. Enoyl-[acyl-carrier-protein] reductase (NADPH) (n-C16:1) (EC 1.3.1.10), no gene assigned.
- H+ + Cis-hexadec-9-enoyl-[acyl-carrier protein] (n-C16:1) + Malonyl-[acyl-carrier protein] → 3-oxo-cis-vacc-11-enoyl-[acyl-carrier protein] + Acyl carrier protein + CO2 in the cytosol. 3-oxoacyl-[acyl-carrier-protein] synthase (n-C18:1) (EC 2.3.1.179), encoded by WP_008043526.1 or WP_008046541.1 or WP_008046689.1.
- 3-oxo-cis-vacc-11-enoyl-[acyl-carrier protein] + H+ + NADPH → (R)-3-hydroxy-cis-vacc-11-enoyl-[acyl-carrier protein] + NADP+ in the cytosol. 3-oxoacyl-[acyl-carrier-protein] reductase (n-C18:1) (EC 1.1.1.100), encoded by WP_008043216.1 or WP_008043530.1 or WP_008044224.1 or WP_008045091.1.
- (R)-3-hydroxy-cis-vacc-11-enoyl-[acyl-carrier protein] → H2O + Trans-3-cis-11-vacceoyl-[acyl-carrier protein] in the cytosol. 3-hydroxyacyl-[acyl-carrier-protein] dehydratase (n-C18:1) (EC 4.2.1.61), encoded by WP_008042590.1 or WP_008046691.1.
- H+ + NADH + Trans-3-cis-11-vacceoyl-[acyl-carrier protein] → NAD+ + Cis-octadec-11-enoyl-[acyl-carrier protein] (n-C18:1) in the cytosol. Enoyl-[acyl-carrier-protein] reductase (NADH) (n-C18:1) (EC 1.3.1.9), no gene assigned.
- Acyl carrier protein + ATP + Tetradecanoate (n-C14:0) → AMP + Myristoyl-ACP (n-C14:0ACP) + Diphosphate in the cytosol. Acyl-[acyl-carrier-protein] synthetase (n-C14:0) (EC 6.2.1.20), encoded by WP_008047013.1.
- H+ + Malonyl-[acyl-carrier protein] + Myristoyl-ACP (n-C14:0ACP) → 3-Oxohexadecanoyl-[acyl-carrier protein] + Acyl carrier protein + CO2 in the cytosol. 3-oxoacyl-[acyl-carrier-protein] synthase (n-C16:0) (EC 2.3.1.86), encoded by WP_008043526.1 or WP_008046541.1 or WP_008046689.1.
- 3-Oxohexadecanoyl-[acyl-carrier protein] + H+ + NADPH ⇌ R-3-hydroxypalmitoyl-[acyl-carrier protein] + NADP+ in the cytosol. 3-oxoacyl-[acyl-carrier-protein] reductase (n-C16:0) (EC 2.3.1.86), encoded by WP_008043216.1 or WP_008043530.1 or WP_008044224.1 or WP_008045091.1.
- R-3-hydroxypalmitoyl-[acyl-carrier protein] → H2O + Trans-Hexadec-2-enoyl-[acyl-carrier protein] in the cytosol. 3-hydroxyacyl-[acyl-carrier-protein] dehydratase (n-C16:0) (EC 4.2.1.59), encoded by WP_008042590.1 or WP_008046691.1.
- H+ + NADH + Trans-Hexadec-2-enoyl-[acyl-carrier protein] → NAD+ + Palmitoyl-ACP (n-C16:0ACP) in the cytosol. Enoyl-[acyl-carrier-protein] reductase (NADH) (n-C16:0) (EC 1.3.1.9), no gene assigned.
- H+ + Malonyl-[acyl-carrier protein] + Palmitoyl-ACP (n-C16:0ACP) → 3-Oxooctadecanoyl-[acyl-carrier protein] + Acyl carrier protein + CO2 in the cytosol. 3-oxoacyl-[acyl-carrier-protein] synthase (n-C18:0) (EC 2.3.1.41), encoded by WP_008043526.1 or WP_008046541.1 or WP_008046689.1.
- 3-Oxooctadecanoyl-[acyl-carrier protein] + H+ + NADPH ⇌ (R)-3-Hydroxyoctadecanoyl-[acyl-carrier protein] + NADP+ in the cytosol. 3-oxoacyl-[acyl-carrier-protein] reductase (n-C18:0) (EC 1.1.1.100), encoded by WP_008043216.1 or WP_008043530.1 or WP_008044224.1 or WP_008045091.1.
- (R)-3-Hydroxyoctadecanoyl-[acyl-carrier protein] → H2O + Trans-octadec-2-enoyl-[acyl-carrier protein] in the cytosol. 3-hydroxyacyl-[acyl-carrier-protein] dehydratase (n-C18:0) (EC 4.2.1.61), encoded by WP_008042590.1 or WP_008046691.1.
- H+ + NADH + Trans-octadec-2-enoyl-[acyl-carrier protein] → NAD+ + Octadecanoyl-ACP (n-C18:0ACP) in the cytosol. Enoyl-[acyl-carrier-protein] reductase (NADH) (n-C18:0) (EC 1.3.1.9), no gene assigned.
- Acyl carrier protein + ATP + Tetradecenoate (n-C14:1) → AMP + Diphosphate + Cis-tetradec-7-enoyl-[acyl-carrier protein] (n-C14:1) in the cytosol. Acyl-[acyl-carrier-protein] synthetase  (n-C14:1) (EC 6.2.1.20), encoded by WP_008047013.1.
- H2O + Cis-tetradec-7-enoyl-[acyl-carrier protein] (n-C14:1) → Acyl carrier protein + H+ + Tetradecenoate (n-C14:1) in the cytosol. Fatty-acyl-ACP hydrolase (EC 3.1.2.14), encoded by WP_008041650.1.
- Acyl carrier protein + ATP + Hexadecanoate (n-C16:0) → AMP + Palmitoyl-ACP (n-C16:0ACP) + Diphosphate in the cytosol. Acyl-[acyl-carrier-protein] synthetase  (n-C16:0) (EC 6.2.1.20), encoded by WP_008047013.1.
- H2O + Palmitoyl-ACP (n-C16:0ACP) → Acyl carrier protein + H+ + Hexadecanoate (n-C16:0) in the cytosol. Fatty-acyl-ACP hydrolase (EC 3.1.2.14), encoded by WP_008041650.1.
- Acyl carrier protein + ATP + Hexadecenoate (n-C16:1) → AMP + Cis-hexadec-9-enoyl-[acyl-carrier protein] (n-C16:1) + Diphosphate in the cytosol. Acyl-[acyl-carrier-protein] synthetase  (n-C16:1), encoded by WP_008047013.1.
- H2O + Cis-hexadec-9-enoyl-[acyl-carrier protein] (n-C16:1) → Acyl carrier protein + H+ + Hexadecenoate (n-C16:1) in the cytosol. Fatty-acyl-ACP hydrolase (EC 3.1.2.14), encoded by WP_008041650.1.
- Acyl carrier protein + ATP + Octadecenoate (n-C18:1) → AMP + Cis-octadec-11-enoyl-[acyl-carrier protein] (n-C18:1) + Diphosphate in the cytosol. Acyl-[acyl-carrier-protein] synthetase  (n-C18:1), encoded by WP_008047013.1.
- Acyl carrier protein + ATP + Octadecanoate (n-C18:0) → AMP + Octadecanoyl-ACP (n-C18:0ACP) + Diphosphate in the cytosol. Acyl-[acyl-carrier-protein] synthetase  (n-C18:0) (EC 6.2.1.20), encoded by WP_008047013.1.
- Acyl carrier protein + ATP + Dodecanoate (n-C12:0) → AMP + Dodecanoyl-ACP (n-C12:0ACP) + Diphosphate in the cytosol. Acyl-[acyl-carrier-protein] synthetase  (n-C12:0) (EC 6.2.1.), encoded by WP_008047013.1.
- Dodecanoyl-ACP (n-C12:0ACP) + H+ + Malonyl-[acyl-carrier protein] → 3-Oxotetradecanoyl-[acyl-carrier protein] + Acyl carrier protein + CO2 in the cytosol. 3-oxoacyl-[acyl-carrier-protein] synthase (n-C14:0) (EC 2.3.1.86), encoded by WP_008043526.1 or WP_008046541.1 or WP_008046689.1.
- 3-Oxotetradecanoyl-[acyl-carrier protein] + H+ + NADPH ⇌ (R)-3-Hydroxytetradecanoyl-[acyl-carrier protein] + NADP+ in the cytosol. 3-oxoacyl-[acyl-carrier-protein] reductase (n-C14:0) (EC 2.3.1.86), encoded by WP_008043216.1 or WP_008043530.1 or WP_008044224.1 or WP_008045091.1.
- (R)-3-Hydroxytetradecanoyl-[acyl-carrier protein] → H2O + Trans-Tetradec-2-enoyl-[acyl-carrier protein] in the cytosol. 3-hydroxyacyl-[acyl-carrier-protein] dehydratase (n-C14:0) (EC 4.2.1.59), encoded by WP_008042590.1 or WP_008046691.1.
- H+ + NADPH + Trans-Tetradec-2-enoyl-[acyl-carrier protein] → Myristoyl-ACP (n-C14:0ACP) + NADP+ in the cytosol. Enoyl-[acyl-carrier-protein] reductase (NADPH) (n-C14:0) (EC 2.3.1.86), no gene assigned.
- H2O + Myristoyl-ACP (n-C14:0ACP) → Acyl carrier protein + H+ + Tetradecanoate (n-C14:0) in the cytosol. Fatty-acyl-ACP hydrolase (EC 3.1.2.14), encoded by WP_008041650.1.
- Acyl carrier protein + ATP + Decanoate (n-C10:0) → AMP + Decanoyl-ACP (n-C10:0ACP) + Diphosphate in the cytosol. Acyl-[acyl-carrier-protein] synthetase  (n-C10:0) (EC 6.2.1.20), encoded by WP_008047013.1.
- Decanoyl-ACP (n-C10:0ACP) + H+ + Malonyl-[acyl-carrier protein] → 3-Oxododecanoyl-[acyl-carrier protein] + Acyl carrier protein + CO2 in the cytosol. 3-oxoacyl-[acyl-carrier-protein] synthase (n-C12:0) (EC 2.3.1.86), encoded by WP_008043526.1 or WP_008046541.1 or WP_008046689.1.
- 3-Oxododecanoyl-[acyl-carrier protein] + H+ + NADPH ⇌ (R)-3-Hydroxydodecanoyl-[acyl-carrier protein] + NADP+ in the cytosol. 3-oxoacyl-[acyl-carrier-protein] reductase (n-C12:0) (EC 2.3.1.86), encoded by WP_008043216.1 or WP_008043530.1 or WP_008044224.1 or WP_008045091.1.
- (R)-3-Hydroxydodecanoyl-[acyl-carrier protein] → H2O + Trans-Dodec-2-enoyl-[acyl-carrier protein] in the cytosol. 3-hydroxyacyl-[acyl-carrier-protein] dehydratase (n-C12:0) (EC 4.2.1.59), encoded by WP_008042590.1 or WP_008046691.1.
- H+ + NADH + Trans-Dodec-2-enoyl-[acyl-carrier protein] → Dodecanoyl-ACP (n-C12:0ACP) + NAD+ in the cytosol. Enoyl-[acyl-carrier-protein] reductase (NADH) (n-C12:0) (EC 2.3.1.-), no gene assigned.
- Dodecanoyl-ACP (n-C12:0ACP) + H2O → Acyl carrier protein + Dodecanoate (n-C12:0) + H+ in the cytosol. Fatty-acyl-ACP hydrolase (EC 3.1.2.21), encoded by WP_008041650.1.
- Acyl carrier protein + ATP + Octanoate (n-C8:0) → AMP + Octanoyl-ACP (n-C8:0ACP) + Diphosphate in the cytosol. Acyl-[acyl-carrier-protein] synthetase  (n-C8:0) (EC 6.2.1.), encoded by WP_008047013.1.
- H2O + Octanoyl-ACP (n-C8:0ACP) → Acyl carrier protein + H+ + Octanoate (n-C8:0) in the cytosol. Fatty-acyl-ACP hydrolase (EC 3.1.2.21), encoded by WP_008041650.1.
- Decanoyl-ACP (n-C10:0ACP) + H2O → Acyl carrier protein + Decanoate (n-C10:0) + H+ in the cytosol. Fatty-acyl-ACP hydrolase (EC 3.1.2.21), encoded by WP_008041650.1.
- 2 D-Alanine + ATP ⇌ ADP + D-Alanyl-D-alanine + H+ + Phosphate in the cytosol. D-alanine-D-alanine ligase (reversible) (EC 6.3.2.4), encoded by WP_008044974.1 or WP_008045445.1.
- D-Alanyl-D-alanine + ATP + UDP-N-acetylmuramoyl-L-alanyl-D-gamma-glutamyl-meso-2,6-diaminopimelate → ADP + H+ + Phosphate + UDP-N-acetylmuramoyl-L-alanyl-D-glutamyl-meso-2,6-diaminopimeloyl-D-alanyl-D-alanine in the cytosol. UDP-N-acetylmuramoyl-L-alanyl-D-glutamyl-meso-2,6-diaminopimeloyl-D-alanyl-D-alanine synthetase (EC 6.3.2.10), encoded by WP_008047484.1.
- Undecaprenyl phosphate + UDP-N-acetylmuramoyl-L-alanyl-D-glutamyl-meso-2,6-diaminopimeloyl-D-alanyl-D-alanine → Undecaprenyl-diphospho-N-acetylmuramoyl-L-alanyl-D-glutamyl-meso-2,6-diaminopimeloyl-D-alanyl-D-alanine + UMP in the cytosol. Phospho-N-acetylmuramoyl-pentapeptide-transferase (meso-2,6-diaminopimelate) (EC 2.7.8.13), encoded by WP_008047483.1.
- UDP-N-acetyl-D-glucosamine + Undecaprenyl-diphospho-N-acetylmuramoyl-L-alanyl-D-glutamyl-meso-2,6-diaminopimeloyl-D-alanyl-D-alanine → H+ + Undecaprenyl-diphospho-N-acetylmuramoyl-(N-acetylglucosamine)-L-ala-D-glu-meso-2,6-diaminopimeloyl-D-ala-D-ala + UDP in the cytosol. UDP-N-acetylglucosamine-N-acetylmuramyl-(pentapeptide)pyrophosphoryl-undecaprenol N-acetylglucosamine transferase (EC 2.4.1.227), encoded by WP_008047477.1.
- Ethanolamine → Acetaldehyde + Ammonium in the cytosol. Ethanolamine ammonia-lyase (EC 4.3.1.7), no gene assigned.
- ATP [cytosol] + CoA [cytosol] + Decanoate (n-C10:0) [periplasm] + H+ [periplasm] → AMP [cytosol] + Decanoyl-CoA (n-C10:0CoA) [cytosol] + H+ [cytosol] + Diphosphate [cytosol]. Fatty-acid-CoA ligase (decanoate transport via vectoral Co-A coupling), encoded by WP_008043224.1 or WP_008043928.1.
- Decanoyl-CoA (n-C10:0CoA) + H2O → CoA + Decanoate (n-C10:0) + H+ in the cytosol. Fatty-acid-CoA thioesterase (decanoate) (EC 3.1.2.2), encoded by WP_008041556.1.
- ATP [cytosol] + CoA [cytosol] + Dodecanoate (n-C12:0) [periplasm] + H+ [periplasm] → AMP [cytosol] + Dodecanoyl-CoA (n-C12:0CoA) [cytosol] + H+ [cytosol] + Diphosphate [cytosol]. Fatty-acid-CoA ligase (dodecanoate transport via vectoral Co-A coupling), encoded by WP_008043224.1 or WP_008043928.1.
- Dodecanoyl-CoA (n-C12:0CoA) + H2O → CoA + Dodecanoate (n-C12:0) + H+ in the cytosol. Fatty-acid-CoA thioesterase (dodecanoate) (EC 3.1.2.2), encoded by WP_008041556.1.
- ATP [cytosol] + CoA [cytosol] + H+ [periplasm] + Tetradecanoate (n-C14:0) [periplasm] → AMP [cytosol] + H+ [cytosol] + Diphosphate [cytosol] + Tetradecanoyl-CoA (n-C14:0CoA) [cytosol]. Fatty-acid-CoA ligase (tetradecanoate transport via vectoral Co-A coupling), encoded by WP_008043224.1 or WP_008043928.1.
- H2O + Tetradecanoyl-CoA (n-C14:0CoA) → CoA + H+ + Tetradecanoate (n-C14:0) in the cytosol. Fatty-acid-CoA thioesterase (tetradecanoate) (EC 3.1.2.2), encoded by WP_008041556.1 or WP_008044316.1.
- ATP [cytosol] + CoA [cytosol] + H+ [periplasm] + Tetradecenoate (n-C14:1) [periplasm] → AMP [cytosol] + H+ [cytosol] + Diphosphate [cytosol] + Tetradecenoyl-CoA (n-C14:1CoA) [cytosol]. Fatty-acid-CoA ligase (tetradecenoate transport via vectoral Co-A coupling), encoded by WP_008043224.1.
- H2O + Tetradecenoyl-CoA (n-C14:1CoA) → CoA + H+ + Tetradecenoate (n-C14:1) in the cytosol. Fatty-acid-CoA thioesterase (tetradecenoate), encoded by WP_008041556.1.
- ATP [cytosol] + CoA [cytosol] + H+ [periplasm] + Hexadecanoate (n-C16:0) [periplasm] → AMP [cytosol] + H+ [cytosol] + Palmitoyl-CoA (n-C16:0CoA) [cytosol] + Diphosphate [cytosol]. Fatty-acid-CoA ligase (hexadecanoate transport via vectoral Co-A coupling), encoded by WP_008043224.1 or WP_008043928.1.
- H2O + Palmitoyl-CoA (n-C16:0CoA) → CoA + H+ + Hexadecanoate (n-C16:0) in the cytosol. Fatty-acid-CoA thioesterase (hexadecanoate) (EC 3.1.2.22), encoded by WP_008041556.1 or WP_008044316.1.
- ATP [cytosol] + CoA [cytosol] + H+ [periplasm] + Hexadecenoate (n-C16:1) [periplasm] → AMP [cytosol] + H+ [cytosol] + Hexadecenoyl-CoA (n-C16:1CoA) [cytosol] + Diphosphate [cytosol]. Fatty-acid-CoA ligase (hexadecenoate transport via vectoral Co-A coupling), encoded by WP_008043224.1.
- H2O + Hexadecenoyl-CoA (n-C16:1CoA) → CoA + H+ + Hexadecenoate (n-C16:1) in the cytosol. Fatty-acid-CoA thioesterase (hexadecenoate), encoded by WP_008041556.1 or WP_008044316.1.
- ATP [cytosol] + CoA [cytosol] + H+ [periplasm] + Octadecanoate (n-C18:0) [periplasm] → AMP [cytosol] + H+ [cytosol] + Diphosphate [cytosol] + Stearoyl-CoA (n-C18:0CoA) [cytosol]. Fatty-acid-CoA ligase (octadecanoate transport via vectoral Co-A coupling), encoded by WP_008043224.1.
- H2O + Stearoyl-CoA (n-C18:0CoA) → CoA + H+ + Octadecanoate (n-C18:0) in the cytosol. Fatty-acid-CoA thioesterase (octadecanoate) (EC 3.1.2.2), encoded by WP_008041556.1.
- ATP [cytosol] + CoA [cytosol] + H+ [periplasm] + Octadecenoate (n-C18:1) [periplasm] → AMP [cytosol] + H+ [cytosol] + Octadecenoyl-CoA (n-C18:1CoA) [cytosol] + Diphosphate [cytosol]. Fatty-acid-CoA ligase (octadecenoate transport via vectoral Co-A coupling), encoded by WP_008043224.1.
- H2O + Octadecenoyl-CoA (n-C18:1CoA) → CoA + H+ + Octadecenoate (n-C18:1) in the cytosol. Fatty-acid-CoA thioesterase (octadecenoate), encoded by WP_008041556.1.
- ATP [cytosol] + CoA [cytosol] + H+ [periplasm] + Hexanoate (n-C6:0) [periplasm] → AMP [cytosol] + H+ [cytosol] + Hexanoyl-CoA (n-C6:0CoA) [cytosol] + Diphosphate [cytosol]. Fatty-acid-CoA ligase (hexanoate transport via vectoral Co-A coupling), encoded by WP_008043224.1 or WP_008043928.1.
- H2O + Hexanoyl-CoA (n-C6:0CoA) → CoA + H+ + Hexanoate (n-C6:0) in the cytosol. Fatty-acid-CoA thioesterase (hexanoate), encoded by WP_008041556.1.
- ATP [cytosol] + CoA [cytosol] + H+ [periplasm] + Octanoate (n-C8:0) [periplasm] → AMP [cytosol] + H+ [cytosol] + Octanoyl-CoA (n-C8:0CoA) [cytosol] + Diphosphate [cytosol]. Fatty-acid-CoA ligase (octanoate transport via vectoral Co-A coupling), encoded by WP_008043224.1 or WP_008043928.1.
- H2O + Octanoyl-CoA (n-C8:0CoA) → CoA + H+ + Octanoate (n-C8:0) in the cytosol. Fatty-acid-CoA thioesterase (octanoate), encoded by WP_008041556.1.
- Acetyl-CoA + D-Glucosamine 1-phosphate → N-Acetyl-D-glucosamine 1-phosphate + CoA + H+ in the cytosol. Glucosamine-1-phosphate N-acetyltransferase (EC 2.3.1.157), encoded by WP_008044578.1 or WP_008047111.1.
- N-Acetyl-D-glucosamine 1-phosphate + H+ + UTP → Diphosphate + UDP-N-acetyl-D-glucosamine in the cytosol. UDP-N-acetylglucosamine diphosphorylase (EC 2.7.7.23), encoded by WP_008044578.1 or WP_008047111.1.
- Phosphoenolpyruvate + UDP-N-acetyl-D-glucosamine → Phosphate + UDP-N-acetyl-3-O-(1-carboxyvinyl)-D-glucosamine in the cytosol. UDP-N-acetylglucosamine 1-carboxyvinyltransferase (EC 2.5.1.7), encoded by WP_008042464.1.
- H+ + NADPH + UDP-N-acetyl-3-O-(1-carboxyvinyl)-D-glucosamine → NADP+ + UDP-N-acetylmuramate in the cytosol. UDP-N-acetylenolpyruvoylglucosamine reductase (EC 1.3.1.98), encoded by WP_083779367.1.
- L-Alanine + ATP + UDP-N-acetylmuramate → ADP + H+ + Phosphate + UDP-N-acetylmuramoyl-L-alanine in the cytosol. UDP-N-acetylmuramoyl-L-alanine synthetase (EC 6.3.2.8), encoded by WP_008047472.1.
- ATP + D-Glutamate + UDP-N-acetylmuramoyl-L-alanine → ADP + H+ + Phosphate + UDP-N-acetylmuramoyl-L-alanyl-D-glutamate in the cytosol. UDP-N-acetylmuramoyl-L-alanyl-D-glutamate synthetase (EC 6.3.2.9), encoded by WP_040557605.1.
- Meso-2,6-Diaminoheptanedioate + ATP + UDP-N-acetylmuramoyl-L-alanyl-D-glutamate → ADP + H+ + Phosphate + UDP-N-acetylmuramoyl-L-alanyl-D-gamma-glutamyl-meso-2,6-diaminopimelate in the cytosol. UDP-N-acetylmuramoyl-L-alanyl-D-glutamyl-meso-2,6-diaminopimelate synthetase (EC 6.3.2.13), encoded by WP_008047485.1.
- CTP + D-Glucose 1-phosphate + H+ ⇌ Diphosphate + CDP-glucose in the cytosol. Alpha-D-glucose cytidylyltransferase (EC 2.7.7.33), no gene assigned.
- CDP-glucose → H2O + CDP-4-dehydro-6-deoxy-D-glucose in the cytosol. CDP glucose 4 6 dehydratase (EC 4.2.1.45), no gene assigned.
- H+ + NADH + CDP-4-dehydro-6-deoxy-D-glucose → H2O + NAD+ + CDP-4-dehydro-3-6-dideoxy-D-glucose in the cytosol. CDP 4 dehydro 6 deoxyglucose reductase, no gene assigned.
- H+ + NADH + CDP-4-dehydro-3-6-dideoxy-D-glucose → NAD+ + CDP-abequose in the cytosol. CDP abequose synthase, no gene assigned.
- CDP-abequose + Undecaprenyl diphosphate galactose-rhamnose-mannose → CDP + H+ + Undecaprenyl diphosphate galactose-rhamnose-mannose-abequose in the cytosol. Abequosyl transferase, no gene assigned.
- Acetyl-CoA + Undecaprenyl diphosphate galactose-rhamnose-mannose-abequose → CoA + Undecaprenyl diphosphate galactose-rhamnose-mannose-abequose-acetyl in the cytosol. O-antigen Acetyl-Transferase, no gene assigned.
- DTTP + D-Glucose 1-phosphate + H+ → DTDPglucose + Diphosphate in the cytosol. Glucose-1-phosphate thymidylyltransferase (EC 2.7.7.24), encoded by WP_008043171.1.
- DTDPglucose → DTDP-4-dehydro-6-deoxy-D-glucose + H2O in the cytosol. DTDPglucose 4,6-dehydratase (EC 4.2.1.46), encoded by WP_008043169.1 or WP_008047102.1.
- DTDP-4-dehydro-6-deoxy-D-glucose → DTDP-4-dehydro-6-deoxy-L-mannose in the cytosol. DTDP-4-dehydrorhamnose 3,5-epimerase (EC 5.1.3.13), encoded by WP_008043172.1.
- DTDP-4-dehydro-6-deoxy-L-mannose + H+ + NADPH → DTDP-L-rhamnose + NADP+ in the cytosol. DTDP-4-dehydrorhamnose reductase (EC 1.1.1.133), encoded by WP_008043170.1.
- DTDP-L-rhamnose + Undecaprenyl diphosphate galactose → DTDP + H+ + Undecaprenyl diphosphate galactose-rhamnose in the cytosol. Rhamnosyl transferase, no gene assigned.
- GDP-D-mannose + Undecaprenyl diphosphate galactose-rhamnose → GDP + H+ + Undecaprenyl diphosphate galactose-rhamnose-mannose in the cytosol. Mannosyl transferase, no gene assigned.
- D-Glucose 1-phosphate + H+ + UTP → Diphosphate + UDPglucose in the cytosol. UTP-glucose-1-phosphate uridylyltransferase (irreversible) (EC 2.7.7.9), encoded by WP_008042805.1.
- H2O + 2 NAD+ + UDPglucose → 3 H+ + 2 NADH + UDP-D-glucuronate in the cytosol. UDPglucose 6-dehydrogenase (EC 1.1.1.22), encoded by WP_008043134.1.
- D-Fructose 6-phosphate + L-Glutamine → D-Glucosamine 6-phosphate + L-Glutamate in the cytosol. Glutamine-fructose-6-phosphate transaminase (EC 2.6.1.16), encoded by WP_008044577.1.
- D-Glucosamine 1-phosphate ⇌ D-Glucosamine 6-phosphate in the cytosol. Phosphoglucosamine mutase (EC 5.4.2.10), encoded by WP_008041606.1.
- D-Glutamate ⇌ L-Glutamate in the cytosol. Glutamate racemase (EC 5.1.1.3), encoded by WP_008047139.1.
- GDP + H+ + D-Mannose 1-phosphate → GDP-D-mannose + Phosphate in the cytosol. Mannose-1-phosphate guanylyltransferase (GDP) (EC 2.7.7.22), encoded by WP_008043128.1.
- H2O + 1D-myo-Inositol 1-phosphate → Myo-Inositol + Phosphate in the cytosol. Myo-inositol 1-phosphatase (EC 3.1.3.25), encoded by WP_008043043.1 or WP_008047582.1.
- H2O + Undecaprenyl diphosphate → H+ + Phosphate + Undecaprenyl phosphate in the cytosol. Undecaprenyl-diphosphatase, encoded by WP_008045568.1 or WP_008046798.1.
- 2 H+ + Undecaprenyl phosphate + UDPgalactose → UMP + Undecaprenyl diphosphate galactose in the cytosol. Undecaprenol-phosphate galactosephosphotransferase, no gene assigned.
- H2O + Undecaprenyl diphosphate → H+ + Phosphate + Undecaprenyl phosphate in the extracellular space. Undecaprenyl-diphosphatase (periplasm), encoded by WP_008046798.1.